L-arabinan degradation in Gracilibacillus thailandensis

Class: Glycan metabolism. Proteins placed by automatic annotation (unreviewed entries).

Other members. Genes: GH885_07845 (A0A6N7R1I9), GH885_19050 (A0A6N7R5G7)
